Organism: Flagellimonas nanhaiensis. Proteins placed by automatic annotation (unreviewed entries).

Sub-pathway: thiamine diphosphate from thiamine phosphate
Step 1 of 1: thiamine-phosphate kinase (EC 2.7.4.16). Genes: thiL (DX873_11240, A0A371JQY5)
  thiamine phosphate + ATP = thiamine diphosphate + ADP [RHEA:15913]

Pathway: thiamine diphosphate biosynthesis (cofactor biosynthesis) in Flagellimonas nanhaiensis.
